Methionine and cysteine metabolism in Adlercreutzia equolifaciens ERR2221192
Subsystem of AGORA2 Adlercreutzia equolifaciens ERR2221192, a genome-scale metabolic model of Adlercreutzia equolifaciens ERR2221192, version 2.01. It holds 12 reactions and 12 genes.

1. Adenosylhomocysteinase, EC 3.3.1.1
   S-Adenosyl-L-homocysteine + H2O <=> Adenosine + L-homocysteine  (cytosol)
   Genes: ERR2221192.contigs.RAST.CDS.2069

2. O-Acetyl-L-homoserine acetate-lyase, EC 2.5.1.49
   O-Acetyl-L-homoserine + Reduced thioredoxin + thiosulfate(2-) <=> Acetate + H+ + L-homocysteine + Sulfite + Oxidized thioredoxin  (cytosol)
   Genes: ERR2221192.contigs.RAST.CDS.2346

3. cysteine synthase (Thiosulfate), EC 2.5.1.47
   O-Acetyl-L-serine + Reduced thioredoxin + thiosulfate(2-) <=> Acetate + L-cysteine + H+ + Sulfite + Oxidized thioredoxin  (cytosol)
   Genes: ERR2221192.contigs.RAST.CDS.357 or ERR2221192.contigs.RAST.CDS.2106

4. L-methionine-S-oxide reductase, reversible, EC 1.8.4.13, 1.8.4.14
   L-Methionine Sulfoxide + Reduced thioredoxin <=> H2O + L-methionine + Oxidized thioredoxin  (cytosol)
   Genes: ERR2221192.contigs.RAST.CDS.246

5. Methionine Adenosyltransferase, EC 2.5.1.6
   ATP + H2O + L-methionine => S-Adenosyl-L-methionine + phosphate + Diphosphate  (cytosol)
   Genes: ERR2221192.contigs.RAST.CDS.1571

6. 5-MethyltetrahydrofolateL-homocysteine S-methyltransferase, EC 2.1.1.13
   5-Methyltetrahydrofolate + L-homocysteine <=> H+ + L-methionine + 5,6,7,8-Tetrahydrofolate  (cytosol)
   Genes: ERR2221192.contigs.RAST.CDS.967 or ERR2221192.contigs.RAST.CDS.966

7. O-acetylhomoserine (thiol)-lyase, EC 2.5.1.49
   O-Acetyl-L-homoserine + Hydrogen sulfide => Acetate + H+ + L-homocysteine  (cytosol)
   Genes: ERR2221192.contigs.RAST.CDS.2346

8. homoserine O-succinyltransferase, EC 2.3.1.46
   L-homoserine + Succinyl-CoA => CoA + O-Succinyl-L-homoserine  (cytosol)
   Genes: ERR2221192.contigs.RAST.CDS.2345

9. O-succinylhomoserine lyase (H2S), irreversible, EC 4.2.99.9
   Hydrogen sulfide + O-Succinyl-L-homoserine => H+ + L-homocysteine + Succinate  (cytosol)
   Genes: ERR2221192.contigs.RAST.CDS.2346

10. Serine acetyltransferase (EC 2.3.1.30)
   Acetyl-CoA + L-serine => O-Acetyl-L-serine + CoA  (cytosol)
   Genes: ERR2221192.contigs.RAST.CDS.640 or ERR2221192.contigs.RAST.CDS.1223

11. cysteine synthase, EC 2.5.1.47
   O-Acetyl-L-serine + Hydrogen sulfide => Acetate + L-cysteine + H+  (cytosol)
   Genes: ERR2221192.contigs.RAST.CDS.2106 or ERR2221192.contigs.RAST.CDS.357

12. L-Serine Ammonia-Lyase Ec:4.3.1.17
   L-serine => Ammonium + Pyruvate  (cytosol)
   Genes: ERR2221192.contigs.RAST.CDS.1088 and unknown gene